L-lysine biosynthesis via DAP pathway in Sphingopyxis indica

Class: Amino-acid biosynthesis. Proteins placed by automatic annotation (unreviewed entries).

Sub-pathway: (S)-tetrahydrodipicolinate from L-aspartate
Step 1 of 4: aspartate kinase (EC 2.7.2.4). Genes: SAMN06295955_12032 (A0A239LAN5)
  L-aspartate + ATP = 4-phospho-L-aspartate + ADP [RHEA:23776]
Step 2 of 4: aspartate-semialdehyde dehydrogenase (EC 1.2.1.11). Genes: asd (SAMN06295955_103211, A0A239GHU1)
  L-aspartate 4-semialdehyde + phosphate + NADP(+) = 4-phospho-L-aspartate + NADPH + H(+) [RHEA:24284]
Step 3 of 4: 4-hydroxy-tetrahydrodipicolinate synthase (EC 4.3.3.7). Genes: dapA (SAMN06295955_101270, A0A239DIH4)
  L-aspartate 4-semialdehyde + pyruvate = (2S,4S)-4-hydroxy-2,3,4,5-tetrahydrodipicolinate + H2O + H(+) [RHEA:34171]
Step 4 of 4: 4-hydroxy-tetrahydrodipicolinate reductase (EC 1.17.1.8). Genes: dapB (SAMN06295955_106169, A0A239HWN7)
  (S)-2,3,4,5-tetrahydrodipicolinate + NADP(+) + H2O = (2S,4S)-4-hydroxy-2,3,4,5-tetrahydrodipicolinate + NADPH + H(+) [RHEA:35331]
  (S)-2,3,4,5-tetrahydrodipicolinate + NAD(+) + H2O = (2S,4S)-4-hydroxy-2,3,4,5-tetrahydrodipicolinate + NADH + H(+) [RHEA:35323]

Sub-pathway: LL-2,6-diaminopimelate from (S)-tetrahydrodipicolinate (succinylase route)
Step 1 of 3: 2,3,4,5-tetrahydropyridine-2,6-dicarboxylate N-succinyltransferase (EC 2.3.1.117). Genes: dapD (SAMN06295955_107122, A0A239IE79)
  (S)-2,3,4,5-tetrahydrodipicolinate + succinyl-CoA + H2O = (S)-2-succinylamino-6-oxoheptanedioate + CoA [RHEA:17325]
Step 3 of 3: succinyl-diaminopimelate desuccinylase (EC 3.5.1.18). Genes: dapE (SAMN06295955_10687, A0A239HRK8)
  N-succinyl-(2S,6S)-2,6-diaminopimelate + H2O = (2S,6S)-2,6-diaminopimelate + succinate [RHEA:22608]

Sub-pathway: DL-2,6-diaminopimelate from LL-2,6-diaminopimelate
Step 1 of 1: diaminopimelate epimerase (EC 5.1.1.7). Genes: dapF (SAMN06295955_103222, A0A239GKF1)
  (2S,6S)-2,6-diaminopimelate = meso-2,6-diaminopimelate [RHEA:15393]

Sub-pathway: L-lysine from DL-2,6-diaminopimelate
Step 1 of 1: diaminopimelate decarboxylase (EC 4.1.1.20). Genes: lysA (SAMN06295955_10333, A0A239G616)
  meso-2,6-diaminopimelate + H(+) = L-lysine + CO2 [RHEA:15101]
